Fhit
Organism: Mus musculus (translated from human by orthology)
Evidence: text mining, prediction, high-throughput screens or automatic expansion of pathway diagrams; not curated as such by hand
Identifier: O89106
Protein name: Bis(5'-adenosyl)-triphosphatase

Text-mined or predicted regulation:
Kng1 (Kininogen-1) acts on Fhit [Sparser; PMID 23947369]
Kng2 acts on Fhit [Sparser; PMID 23947369]
Tp53 (Cellular tumor antigen p53) induces transcription of Fhit [ExTRI, PAZAR, DoRothEA confidence D; PMID 15131018, 22467867]
Dnmt1 (DNA (cytosine-5)-methyltransferase 1) induces transcription of Fhit [ExTRI; PMID 21999220]
Fos (Protein c-Fos) induces transcription of Fhit [ExTRI, PAZAR, DoRothEA confidence D; PMID 9413158]
Klf6 induces transcription of Fhit [ExTRI; PMID 15131018]
Myc (Myc proto-oncogene protein) induces transcription of Fhit [ExTRI; PMID 18987311]
Transcription factors without a cited paper, each regulates transcription of Fhit: Ahr, Arnt, Batf, Deaf1, Eomes, Foxa2, Gtf2b, Irf4, Junb, Maf, Mafb, Meis1, Mitf, Myb, Nme2, Onecut1, Pax8, Pdx1, Pou4f2, Runx3, Six2, Six5, Smad4, Sox2, Stat5b, Tbx21, Terf2, Znf143 [ReMap, DoRothEA confidence D]; Cebpa [JASPAR, PAZAR, DoRothEA confidence C]; Ctcf, Egr1, Esr1, Ets1, Gata3, Hnf4a, Prdm14, Stat1, Tal1, Tfap2c [PAZAR, DoRothEA confidence D]; Foxa1, Gata2, Runx1, Spi1 [PAZAR, ReMap, DoRothEA confidence B]; Nr4a1 [JASPAR, ReMap, DoRothEA confidence C]
Phosphorylation at Tyr114 by Kng2 [Sparser; PMID 23947369]; Kng1 [Sparser; PMID 23947369]